Oxidative phosphorylation in Scylla paramamosain

Class: Energy metabolism. Proteins placed by automatic annotation (unreviewed entries).

Member: cytochrome-c oxidase (EC 7.1.1.9). Genes: COX1 (C1KGZ1), D9IVC1
  4 Fe(II)-[cytochrome c] + O2 + 8 H(+)(in) = 4 Fe(III)-[cytochrome c] + 2 H2O + 4 H(+)(out) [RHEA:11436]
Other members. Genes: D2DSK5
